Pathway: Ether lipid metabolism - Duganella zoogloeoides
KEGG pathway dzo00565
Organism: Duganella zoogloeoides (Prokaryotes > Bacteria > Betaproteobacteria > Duganella)
The steps and any description are KEGG's general ones. This genome's genes are matched to them by orthology.
Class: Metabolism > Lipid metabolism

## Reactions
* O-1-Alk-1-enyl-2-acyl-sn-glycero-3-phosphoethanolamine => 1-(1-Alkenyl)-sn-glycero-3-phosphoethanolamine. O-1-Alk-1-enyl-2-acyl-sn-glycero-3-phosphoethanolamine + H2O <=> 1-(1-Alkenyl)-sn-glycero-3-phosphoethanolamine + Carboxylate (R07379, EC 3.1.1.4). Catalysed by phospholipase A1/A2: SR858_12935.
* 1-Radyl-2-acyl-sn-glycero-3-phosphocholine => 1-Organyl-2-lyso-sn-glycero-3-phosphocholine. 1-Radyl-2-acyl-sn-glycero-3-phosphocholine + H2O <=> 1-Organyl-2-lyso-sn-glycero-3-phosphocholine + Carboxylate (R07387, EC 3.1.1.4). Catalysed by phospholipase A1/A2: SR858_12935.
